# RNA polymerase - Xiamenia xianingshaonis
KEGG pathway ebz03020
Organism: Xiamenia xianingshaonis (Prokaryotes > Bacteria > Actinomycetota > Xiamenia)
Derived from the reference map by orthology, which does not show that the pathway is active here.
Class: Genetic Information Processing > Transcription

## Genes
* J7S26_01480: DNA-directed RNA polymerase subunit beta [K03043; EC 2.7.7.6]
* J7S26_01485: DNA-directed RNA polymerase subunit beta' [K03046; EC 2.7.7.6]
* J7S26_07055: DNA-directed RNA polymerase subunit alpha [K03040; EC 2.7.7.6]
* J7S26_04045: DNA-directed RNA polymerase subunit omega [K03060; EC 2.7.7.6]
